Cell cycle organisation > DNA replication > initiation > MCM8-9 auxiliary complex > component MCM8
Trochodendron aralioides, MapMan bin assignment (PLAZA 5.0)

Identifier: 13.2.2.2.1
Parent bin: Cell cycle organisation > DNA replication > initiation > MCM8-9 auxiliary complex

Genes assigned to this bin (1):
- TAR636G0149
